Organism: Chenopodium quinoa
Source: MapMan bin assignment (MapMan store resource 546)

Genes assigned to this bin (2):
- aur62015903-ra
- aur62020320-ra

MapMan bin: Cell division > plastid division > contractile complex > FtsZ prokaryotic-tubulin filaments > component FtsZ1
Identifier: 13.5.1.1.1
Parent bin: Cell division > plastid division > contractile complex > FtsZ prokaryotic-tubulin filaments
